UDP-N-acetyl-alpha-D-glucosamine biosynthesis in Candidatus Reidiella endopervernicosa

Class: Nucleotide-sugar biosynthesis. Proteins placed by automatic annotation (unreviewed entries).

Sub-pathway: UDP-N-acetyl-alpha-D-glucosamine from N-acetyl-alpha-D-glucosamine 1-phosphate
Step 1 of 1: UDP-N-acetylglucosamine diphosphorylase (EC 2.7.7.23); glucosamine-1-phosphate N-acetyltransferase (EC 2.3.1.157). Genes: glmU (HUE57_02725, A0A6N0HST4)
  N-acetyl-alpha-D-glucosamine 1-phosphate + UTP + H(+) = UDP-N-acetyl-alpha-D-glucosamine + diphosphate [RHEA:13509]
  alpha-D-glucosamine 1-phosphate + acetyl-CoA = N-acetyl-alpha-D-glucosamine 1-phosphate + CoA + H(+) [RHEA:13725]
